UDP-N-acetyl-alpha-D-glucosamine biosynthesis in Natronincola ferrireducens

Class: Nucleotide-sugar biosynthesis. Proteins placed by automatic annotation (unreviewed entries).

Sub-pathway: UDP-N-acetyl-alpha-D-glucosamine from N-acetyl-alpha-D-glucosamine 1-phosphate
Step 1 of 1: UDP-N-acetylglucosamine diphosphorylase (EC 2.7.7.23); glucosamine-1-phosphate N-acetyltransferase (EC 2.3.1.157). Genes: glmU (SAMN05660472_00064, A0A1G8WXD9)
  N-acetyl-alpha-D-glucosamine 1-phosphate + UTP + H(+) = UDP-N-acetyl-alpha-D-glucosamine + diphosphate [RHEA:13509]
  alpha-D-glucosamine 1-phosphate + acetyl-CoA = N-acetyl-alpha-D-glucosamine 1-phosphate + CoA + H(+) [RHEA:13725]
